Organism: Schrenkiella parvula
Source: MapMan bin assignment (PLAZA 5.0)

Genes assigned to this bin (2):
- Sp1g18290
- Sp5g31440

MapMan bin: RNA processing > pre-mRNA splicing > U1/U2/U4/U5-associated Sm accessory ribonucleoprotein complex > component Sm-D3
Identifier: 16.2.2.4
Parent bin: RNA processing > pre-mRNA splicing > U1/U2/U4/U5-associated Sm accessory ribonucleoprotein complex
